Organism: Solanum pennellii
Source: PlantRegMap
Method: promoter scan with the factor's binding motif, no further support

Genes with the motif in their promoter (639):
Sopen00g006000 Sopen00g013940 Sopen01g001170 Sopen01g001360 Sopen01g002670 Sopen01g004090 Sopen01g004270 Sopen01g004890 Sopen01g005890 Sopen01g006090 Sopen01g006460 Sopen01g006680 Sopen01g007030 Sopen01g008160 Sopen01g009180 Sopen01g010200 Sopen01g010510 Sopen01g013670 Sopen01g016280 Sopen01g017920 Sopen01g019070 Sopen01g019410 Sopen01g019910 Sopen01g021420 Sopen01g021430
Sopen01g021680 Sopen01g023610 Sopen01g023930 Sopen01g025320 Sopen01g025410 Sopen01g026080 Sopen01g026370 Sopen01g028300 Sopen01g028520 Sopen01g029310 Sopen01g030260 Sopen01g030980 Sopen01g031220 Sopen01g031370 Sopen01g031600 Sopen01g032230 Sopen01g033280 Sopen01g033740 Sopen01g034010 Sopen01g034090 Sopen01g034640 Sopen01g034820 Sopen01g035280 Sopen01g035340 Sopen01g035550
Sopen01g035560 Sopen01g036380 Sopen01g036450 Sopen01g036890 Sopen01g037030 Sopen01g037660 Sopen01g038370 Sopen01g038610 Sopen01g038940 Sopen01g039060 Sopen01g039140 Sopen01g040620 Sopen01g041020 Sopen01g041630 Sopen01g041640 Sopen01g041910 Sopen01g042860 Sopen01g043150 Sopen01g043740 Sopen01g043940 Sopen01g043970 Sopen01g044120 Sopen01g045040 Sopen01g045710 Sopen01g046540
Sopen01g049370 Sopen01g049790 Sopen01g050120 Sopen01g050180 Sopen01g050220 Sopen01g050690 Sopen01g051170 Sopen01g051180 Sopen01g051690 Sopen01g053570 Sopen01g054380 Sopen02g001280 Sopen02g001390 Sopen02g001880 Sopen02g001920 Sopen02g002010 Sopen02g004430 Sopen02g004990 Sopen02g007290 Sopen02g008630 Sopen02g009810 Sopen02g009950 Sopen02g010620 Sopen02g012010 Sopen02g012480
Sopen02g013670 Sopen02g014590 Sopen02g016120 Sopen02g016810 Sopen02g017370 Sopen02g018090 Sopen02g018430 Sopen02g019010 Sopen02g019250 Sopen02g019890 Sopen02g019910 Sopen02g021240 Sopen02g021650 Sopen02g023610 Sopen02g023670 Sopen02g024190 Sopen02g024400 Sopen02g024560 Sopen02g024800 Sopen02g024840 Sopen02g024850 Sopen02g025110 Sopen02g025670 Sopen02g026230 Sopen02g026870
Sopen02g027320 Sopen02g027450 Sopen02g027680 Sopen02g028190 Sopen02g028690 Sopen02g028770 Sopen02g028980 Sopen02g030980 Sopen02g031730 Sopen02g031950 Sopen02g032550 Sopen02g033840 Sopen02g034000 Sopen02g034990 Sopen02g035090 Sopen02g035130 Sopen02g035520 Sopen02g035640 Sopen02g036160 Sopen02g036300 Sopen02g036430 Sopen02g036440 Sopen02g036650 Sopen02g036860 Sopen02g036980
Sopen02g037050 Sopen02g037640 Sopen02g038060 Sopen02g038670 Sopen02g038830 Sopen02g039110 Sopen03g001090 Sopen03g001770 Sopen03g002440 Sopen03g003210 Sopen03g003410 Sopen03g003540 Sopen03g003550 Sopen03g003790 Sopen03g003800 Sopen03g004980 Sopen03g005840 Sopen03g006180 Sopen03g006350 Sopen03g006420 Sopen03g007780 Sopen03g008500 Sopen03g010330 Sopen03g011960 Sopen03g012080
Sopen03g014200 Sopen03g014390 Sopen03g016280 Sopen03g017640 Sopen03g018390 Sopen03g020860 Sopen03g022290 Sopen03g022410 Sopen03g023640 Sopen03g023940 Sopen03g024240 Sopen03g024270 Sopen03g024660 Sopen03g027320 Sopen03g029430 Sopen03g029770 Sopen03g029970 Sopen03g031080 Sopen03g032090 Sopen03g032560 Sopen03g034130 Sopen03g034510 Sopen03g034750 Sopen03g034830 Sopen03g035200
Sopen03g038730 Sopen03g039480 Sopen03g039990 Sopen03g040640 Sopen03g040700 Sopen04g002060 Sopen04g002640 Sopen04g005160 Sopen04g005260 Sopen04g005440 Sopen04g006710 Sopen04g006820 Sopen04g007850 Sopen04g009050 Sopen04g009420 Sopen04g010390 Sopen04g010750 Sopen04g010770 Sopen04g011020 Sopen04g011200 Sopen04g011450 Sopen04g011900 Sopen04g013300 Sopen04g013480 Sopen04g013490
Sopen04g013830 Sopen04g015730 Sopen04g019680 Sopen04g019710 Sopen04g020060 Sopen04g020770 Sopen04g020880 Sopen04g021620 Sopen04g021740 Sopen04g021780 Sopen04g022620 Sopen04g023140 Sopen04g023700 Sopen04g024310 Sopen04g025550 Sopen04g025640 Sopen04g026300 Sopen04g027970 Sopen04g028310 Sopen04g028640 Sopen04g029250 Sopen04g029300 Sopen04g030470 Sopen04g030920 Sopen04g031340
Sopen04g031380 Sopen04g032170 Sopen04g032820 Sopen04g033850 Sopen04g033890 Sopen04g034570 Sopen04g035410 Sopen04g035610 Sopen04g036330 Sopen04g036540 Sopen05g001100 Sopen05g002020 Sopen05g002580 Sopen05g002980 Sopen05g003750 Sopen05g003890 Sopen05g003970 Sopen05g004450 Sopen05g005040 Sopen05g005290 Sopen05g006110 Sopen05g006980 Sopen05g007230 Sopen05g007330 Sopen05g007590
Sopen05g008080 Sopen05g010930 Sopen05g011520 Sopen05g013040 Sopen05g014570 Sopen05g015620 Sopen05g015850 Sopen05g017610 Sopen05g018130 Sopen05g019260 Sopen05g020730 Sopen05g022660 Sopen05g024010 Sopen05g024530 Sopen05g024890 Sopen05g025270 Sopen05g027380 Sopen05g027900 Sopen05g027960 Sopen05g029660 Sopen05g029840 Sopen05g029980 Sopen05g033130 Sopen05g033820 Sopen05g033830
Sopen05g034590 Sopen05g034810 Sopen06g001340 Sopen06g001620 Sopen06g003020 Sopen06g003280 Sopen06g003510 Sopen06g004270 Sopen06g004490 Sopen06g005920 Sopen06g010230 Sopen06g011220 Sopen06g011540 Sopen06g012490 Sopen06g014150 Sopen06g014370 Sopen06g014440 Sopen06g015850 Sopen06g016180 Sopen06g016310 Sopen06g017490 Sopen06g017630 Sopen06g017650 Sopen06g017870 Sopen06g017930
Sopen06g018300 Sopen06g018640 Sopen06g019100 Sopen06g019120 Sopen06g020400 Sopen06g021650 Sopen06g021950 Sopen06g022230 Sopen06g023860 Sopen06g023910 Sopen06g024720 Sopen06g026870 Sopen06g027780 Sopen06g028800 Sopen06g029020 Sopen06g029530 Sopen06g030170 Sopen06g030220 Sopen06g031030 Sopen06g032460 Sopen06g033440 Sopen06g033600 Sopen06g033890 Sopen06g033970 Sopen06g034590
Sopen06g034850 Sopen06g035150 Sopen06g035960 Sopen07g001590 Sopen07g002370 Sopen07g002900 Sopen07g002910 Sopen07g002940 Sopen07g003480 Sopen07g004100 Sopen07g005650 Sopen07g008070 Sopen07g008720 Sopen07g009200 Sopen07g010270 Sopen07g010510 Sopen07g010820 Sopen07g011100 Sopen07g011820 Sopen07g012110 Sopen07g012580 Sopen07g015380 Sopen07g015670 Sopen07g016430 Sopen07g017810
Sopen07g020710 Sopen07g021010 Sopen07g021490 Sopen07g021660 Sopen07g021770 Sopen07g021780 Sopen07g022190 Sopen07g022230 Sopen07g022300 Sopen07g023580 Sopen07g023990 Sopen07g024120 Sopen07g025390 Sopen07g025490 Sopen07g025640 Sopen07g026370 Sopen07g026430 Sopen07g026860 Sopen07g027600 Sopen07g027820 Sopen07g028950 Sopen07g031030 Sopen07g031180 Sopen07g032000 Sopen07g032210
Sopen07g032460 Sopen07g032710 Sopen07g032930 Sopen07g033420 Sopen07g033830 Sopen07g033990 Sopen07g034310 Sopen07g034400 Sopen07g034500 Sopen07g034580 Sopen08g001310 Sopen08g001710 Sopen08g004140 Sopen08g004690 Sopen08g005640 Sopen08g006800 Sopen08g009620 Sopen08g010550 Sopen08g010620 Sopen08g011250 Sopen08g012310 Sopen08g013490 Sopen08g014510 Sopen08g015310 Sopen08g015320
Sopen08g017430 Sopen08g018510 Sopen08g018670 Sopen08g019640 Sopen08g020020 Sopen08g020210 Sopen08g020380 Sopen08g020600 Sopen08g021930 Sopen08g022300 Sopen08g023630 Sopen08g023720 Sopen08g023740 Sopen08g024390 Sopen08g024800 Sopen08g025180 Sopen08g025320 Sopen08g026190 Sopen08g026670 Sopen08g027070 Sopen08g027670 Sopen08g028510 Sopen08g028550 Sopen08g028940 Sopen08g028970
Sopen08g029580 Sopen08g029680 Sopen08g029810 Sopen08g029880 Sopen08g029910 Sopen08g030810 Sopen08g030900 Sopen08g031070 Sopen08g031080 Sopen09g002040 Sopen09g002390 Sopen09g003010 Sopen09g003640 Sopen09g005150 Sopen09g005280 Sopen09g006340 Sopen09g011050 Sopen09g011730 Sopen09g011910 Sopen09g012940 Sopen09g014570 Sopen09g016420 Sopen09g017970 Sopen09g018880 Sopen09g019110
Sopen09g019480 Sopen09g020580 Sopen09g020600 Sopen09g022410 Sopen09g022790 Sopen09g023140 Sopen09g024980 Sopen09g025230 Sopen09g026530 Sopen09g026830 Sopen09g027280 Sopen09g027630 Sopen09g028670 Sopen09g029040 Sopen09g029710 Sopen09g030270 Sopen09g031160 Sopen09g031450 Sopen09g031520 Sopen09g031850 Sopen09g032640 Sopen09g032790 Sopen09g033070 Sopen09g033450 Sopen09g033480
Sopen09g033930 Sopen09g034350 Sopen09g034510 Sopen09g035330 Sopen10g001060 Sopen10g001640 Sopen10g001770 Sopen10g002190 Sopen10g002330 Sopen10g002600 Sopen10g003800 Sopen10g003930 Sopen10g004070 Sopen10g004720 Sopen10g005600 Sopen10g006360 Sopen10g009520 Sopen10g011260 Sopen10g011570 Sopen10g011640 Sopen10g012040 Sopen10g012810 Sopen10g013350 Sopen10g013650 Sopen10g015250
Sopen10g016240 Sopen10g018080 Sopen10g018210 Sopen10g018880 Sopen10g019220 Sopen10g019330 Sopen10g019340 Sopen10g019370 Sopen10g020260 Sopen10g020360 Sopen10g020550 Sopen10g021070 Sopen10g021690 Sopen10g023080 Sopen10g023370 Sopen10g025020 Sopen10g026680 Sopen10g027060 Sopen10g027150 Sopen10g027720 Sopen10g028500 Sopen10g030450 Sopen10g030520 Sopen10g031020 Sopen10g031260
Sopen10g031400 Sopen10g031480 Sopen10g031780 Sopen10g032980 Sopen10g035530 Sopen10g035850 Sopen10g035880 Sopen11g001250 Sopen11g003810 Sopen11g003860 Sopen11g005250 Sopen11g005370 Sopen11g005590 Sopen11g006570 Sopen11g006740 Sopen11g006800 Sopen11g006940 Sopen11g008110 Sopen11g009370 Sopen11g009640 Sopen11g010950 Sopen11g015280 Sopen11g015360 Sopen11g015450 Sopen11g016330
Sopen11g016860 Sopen11g017190 Sopen11g017720 Sopen11g018480 Sopen11g018890 Sopen11g019420 Sopen11g019600 Sopen11g021270 Sopen11g022540 Sopen11g023530 Sopen11g025040 Sopen11g025450 Sopen11g025600 Sopen11g025860 Sopen11g026020 Sopen11g026710 Sopen11g027110 Sopen11g027720 Sopen11g027730 Sopen11g028430 Sopen11g028630 Sopen11g029290 Sopen11g030380 Sopen12g001250 Sopen12g003060
Sopen12g003370 Sopen12g003540 Sopen12g003620 Sopen12g004920 Sopen12g006260 Sopen12g006650 Sopen12g006930 Sopen12g007810 Sopen12g008410 Sopen12g009580 Sopen12g010300 Sopen12g010320 Sopen12g012700 Sopen12g013370 Sopen12g014160 Sopen12g014780 Sopen12g014820 Sopen12g015690 Sopen12g019540 Sopen12g021190 Sopen12g021950 Sopen12g022330 Sopen12g024330 Sopen12g025070 Sopen12g025730
Sopen12g025970 Sopen12g026150 Sopen12g026730 Sopen12g027010 Sopen12g027020 Sopen12g028730 Sopen12g029310 Sopen12g029470 Sopen12g030110 Sopen12g030310 Sopen12g030540 Sopen12g031850 Sopen12g031870 Sopen12g033830

Regulon: Sopen03g029070 targets
